D-alanine biosynthesis in Geodermatophilus dictyosporus

Class: Amino-acid biosynthesis. Proteins placed by automatic annotation (unreviewed entries).

Sub-pathway: D-alanine from L-alanine
Step 1 of 1: alanine racemase (EC 5.1.1.1). Genes: SAMN05660464_1758 (A0A1I5LHW7)
  L-alanine = D-alanine [RHEA:20249]
